Oleispira_sp__MAG_01__testmultiplegenomes_RAST_fbamodel_SEED_model (TheMEMOLab/SalmonMicrobialGenomeAtlas_SMGA): Pentose phosphate pathway
Organism: Oleispira sp.
13 reactions and 11 genes.
The model file names no subsystems; reactions are grouped by the subsystem or pathway that their identifiers have in BiGG, VMH, KEGG or MetaCyc, so a group may be only a fragment of its pathway.

- H2O + 6-phospho-D-glucono-1-5-lactone => H+ + 6-Phospho-D-gluconate in the cytosol_0. 6-Phospho-D-glucono-1,5-lactone lactonohydrolase (EC 3.1.1.31), encoded by Oleispira_sp._MAG_01__testmultiplegenomes.RAST.CDS.1254.
- 6-Phospho-D-gluconate => H2O + 2-Keto-3-deoxy-6-phosphogluconate in the cytosol_0. 6 Phospho D gluconate hydro lyase2 dehydro 3 deoxy 6 phospho D gluconate forming (EC 4.2.1.12), encoded by Oleispira_sp._MAG_01__testmultiplegenomes.RAST.CDS.1253.
- 2-Keto-3-deoxy-6-phosphogluconate => Pyruvate + Glyceraldehyde3-phosphate in the cytosol_0. 2 dehydro 3 deoxy D gluconate 6 phosphate D glyceraldehyde 3 phosphate lyase (EC 4.1.2.-, 4.1.2.14), encoded by Oleispira_sp._MAG_01__testmultiplegenomes.RAST.CDS.1252.
- Glyceraldehyde3-phosphate + Sedoheptulose7-phosphate <=> D-fructose-6-phosphate + D-Erythrose4-phosphate in the cytosol_0. sedoheptulose 7 phosphate D glyceraldehyde 3 phosphate glyceronetransferase (EC 2.2.1.2), encoded by Oleispira_sp._MAG_01__testmultiplegenomes.RAST.CDS.2018.
- Glyceraldehyde3-phosphate + Sedoheptulose7-phosphate <=> ribose-5-phosphate + D-Xylulose5-phosphate in the cytosol_0. Sedoheptulose 7 phosphate D glyceraldehyde 3 phosphate glycolaldehyde transferase (EC 2.2.1.1), encoded by Oleispira_sp._MAG_01__testmultiplegenomes.RAST.CDS.319.
- ribose-5-phosphate <=> D-Ribulose5-phosphate in the cytosol_0. D ribose 5 phosphate aldose ketose isomerase (EC 5.3.1.6), encoded by Oleispira_sp._MAG_01__testmultiplegenomes.RAST.CDS.3177.
- D-Ribulose5-phosphate <=> D-Xylulose5-phosphate in the cytosol_0. D-Ribulose-5-phosphate 3-epimerase (EC 5.1.3.1), encoded by Oleispira_sp._MAG_01__testmultiplegenomes.RAST.CDS.1221.
- Phosphate + D-Xylulose5-phosphate => H2O + Glyceraldehyde3-phosphate + Acetylphosphate in the cytosol_0. D Xylulose 5 phosphate D glyceraldehyde 3 phosphate lyase adding phosphate acetyl phosphate forming (EC 4.1.2.22, 4.1.2.9), encoded by Oleispira_sp._MAG_01__testmultiplegenomes.RAST.CDS.1223.
- ATP + ribose-5-phosphate <=> AMP + H+ + PRPP in the cytosol_0. ATP D ribose 5 phosphate diphosphotransferase (EC 2.7.6.1), encoded by Oleispira_sp._MAG_01__testmultiplegenomes.RAST.CDS.55.
- 6-Phospho-D-gluconate => H2O + 2-Dehydro-3-deoxy-D-galactonate 6-phosphate in the cytosol_0. 6-Phospho-D-gluconate hydro-lyase(2-dehydro-3-deoxy-6-phospho-D-gluconate-forming) (EC 4.2.1.12), encoded by Oleispira_sp._MAG_01__testmultiplegenomes.RAST.CDS.1253.
- ATP + D-Ribose => ADP + H+ + ribose-5-phosphate in the cytosol_0. ATP:D-ribose 5-phosphotransferase (EC 2.7.1.15), encoded by Oleispira_sp._MAG_01__testmultiplegenomes.RAST.CDS.418.
- ADP + H+ + deoxyribose-5-phosphate <=> ATP + Thyminose in the cytosol_0. Deoxyribokinase (EC 2.7.1.15), encoded by Oleispira_sp._MAG_01__testmultiplegenomes.RAST.CDS.418.
- FAD + H+ + GLCN <=> 2-Dehydro-D-gluconate + FADH2 in the cytosol_0. D-Gluconate:(acceptor) 2-oxidoreductase (EC 1.1.99.3), encoded by Oleispira_sp._MAG_01__testmultiplegenomes.RAST.CDS.2187.